One subsystem of EMBL GEMs Myroides injenensis M09 0166, a genome-scale metabolic model of Myroides injenensis M09 0166: 15 reactions and 18 genes.
The model file names no subsystems; reactions are grouped by the subsystem or pathway that their identifiers have in BiGG, VMH, KEGG or MetaCyc, so a group may be only a fragment of its pathway.

- D-Glycerate 2-phosphate <=> H2O + Phosphoenolpyruvate in the cytosol. Enolase (EC 4.2.1.11), encoded by WP_010251775.1.
- ADP + H+ + Phosphoenolpyruvate => ATP + Pyruvate in the cytosol. Pyruvate kinase (EC 2.7.1.40), encoded by WP_010252378.1 or WP_010252384.1.
- Nicotinamide adenine dinucleotide + Dihydrolipolprotein => H+ + Nicotinamide adenine dinucleotide - reduced + Lipoylprotein in the cytosol. Glycine-cleavage complex (EC 1.8.1.4), encoded by WP_010253060.1.
- D-Glucose 6-phosphate <=> D-Fructose 6-phosphate in the cytosol. Glucose-6-phosphate isomerase (EC 5.3.1.9), encoded by WP_010255715.1.
- ATP + D-Fructose 6-phosphate => ADP + D-Fructose 1,6-bisphosphate + H+ in the cytosol. Phosphofructokinase (EC 2.7.1.11), encoded by WP_010253722.1.
- D-Fructose 1,6-bisphosphate <=> Dihydroxyacetone phosphate + Glyceraldehyde 3-phosphate in the cytosol. Fructose-bisphosphate aldolase (EC 4.1.2.13), encoded by WP_010254548.1.
- Dihydroxyacetone phosphate <=> Glyceraldehyde 3-phosphate in the cytosol. Triose-phosphate isomerase (EC 5.3.1.1), encoded by WP_010255577.1 or WP_010255673.1.
- Glyceraldehyde 3-phosphate + Nicotinamide adenine dinucleotide + Phosphate <=> 3-Phospho-D-glyceroyl phosphate + H+ + Nicotinamide adenine dinucleotide - reduced in the cytosol. Glyceraldehyde-3-phosphate dehydrogenase (EC 1.2.1.59), encoded by WP_010250185.1 or WP_010252974.1 or WP_010253717.1.
- 3-Phospho-D-glyceroyl phosphate + H+ + Nicotinamide adenine dinucleotide phosphate - reduced => Glyceraldehyde 3-phosphate + Nicotinamide adenine dinucleotide phosphate + Phosphate in the cytosol. Glyceraldehyde-3-phosphate dehydrogenase (NAD(P)+) (phosphorylating) (EC 1.2.1.59), encoded by WP_010250185.1.
- 3-Phospho-D-glycerate + ATP <=> 3-Phospho-D-glyceroyl phosphate + ADP in the cytosol. Phosphoglycerate kinase (EC 2.7.2.3), encoded by WP_010255673.1.
- D-Fructose 1,6-bisphosphate + H2O => D-Fructose 6-phosphate + Phosphate in the cytosol. Fructose-bisphosphatase (EC 3.1.3.11), encoded by WP_010254855.1.
- D-Glycerate 2-phosphate <=> 3-Phospho-D-glycerate in the cytosol. Phosphoglycerate mutase (EC 5.4.2.12), encoded by WP_010251318.1 or WP_010252516.1 or WP_010256684.1.
- Glycogen + Phosphate => D-Glucose 1-phosphate in the cytosol. Glycogen phosphorylase, no gene assigned.
- ATP + D-Glucose 1-phosphate + H+ => ADPglucose + Diphosphate in the cytosol. Glucose-1-phosphate adenylyltransferase (EC 2.7.7.27), no gene assigned.
- ADPglucose => ADP + Glycogen + H+ in the cytosol. Glycogen synthase (ADPGlc) (EC 2.4.1.21), encoded by WP_010249452.1 or WP_010254937.1.

Subsystem: Glycolysis / Gluconeogenesis